L-tryptophan degradation via kynurenine pathway in Penicillium arizonense

Class: Amino-acid degradation. Proteins placed by automatic annotation (unreviewed entries).

Sub-pathway: L-kynurenine from L-tryptophan
Step 2 of 2: arylformamidase (EC 3.5.1.9). Genes: PENARI_c003G02417 (A0A1F5LSI3)
  N-formyl-L-kynurenine + H2O = L-kynurenine + formate + H(+) [RHEA:13009]
